# Protein homeostasis > autophagy > initiation complex > multifunctional scaffold component ATG11

Organism: Lactuca sativa
Source: MapMan bin assignment (PLAZA 5.0)

Genes assigned to this bin (2):
- Lsat_1_v5_gn_8_64740
- Lsat_1_v5_gn_5_89080

Identifier: 19.3.1.3
Parent bin: Protein homeostasis > autophagy > initiation complex
